# Sulfur relay system - Pyricularia oryzae
KEGG pathway mgr04122
Organism: Pyricularia oryzae (Eukaryotes > Fungi > Ascomycetes > Sordariomycetes)
The steps and any description are KEGG's general ones. This genome's genes are matched to them by orthology.
Class: Genetic Information Processing > Folding, sorting and degradation

Interactions and regulation (reference wiring, genes placed by orthology)
Key: -> activation, -| inhibition, => induced expression, =| repressed expression, --- binding, -+- dissociation, ..> indirect effect, -/- lost interaction, ... state change.
MGG_17371 [iscS] -> MGG_04087 [TST]
MGG_04087 [TST] -> MGG_05569 [MOCS3]
MGG_04613 [CTU1] -> MGG_06404 [CTU2]
MGG_17371 [iscS] -> MGG_05569 [MOCS3]
MGG_03978 [URM1] -> MGG_05569 [MOCS3]; MGG_02710 [AHP1]
MGG_17889 [MOCS2B] --- MGG_05569 [MOCS3]; MGG_09893 [MOCS2A]

Genes
MGG_17371: hypothetical protein [K04487; EC 2.8.1.7]
MGG_04087: thiosulfate sulfurtransferase [K01011; EC 2.8.1.1, 2.8.1.2]
MGG_03978: hypothetical protein [K12161]
MGG_05569: adenylyltransferase and sulfurtransferase UBA4 [K11996; EC 2.7.7.80, 2.8.1.11]
MGG_04613: ATP-binding domain-containing protein 3 [K14168; EC 2.7.7.-]
MGG_06404: hypothetical protein [K14169]
MGG_02710: peroxiredoxin type-2 [K14171; EC 1.11.1.24]
MGG_09893: molybdopterin synthase sulfur carrier subunit [K21232]
MGG_17889: hypothetical protein [K03635; EC 2.8.1.12]
MGG_15606: hypothetical protein [K03639; EC 4.1.99.22]
